Organism: Daucus carota subsp. Sativus
Source: CarrotCyc enzyme list, placed on PMN pathways by enzyme name (computationally predicted pathway/genome database)

Reaction steps:
1. L-aspartate + ATP => L-aspartyl-4-phosphate + ADP (EC 2.7.2.4)
   enzyme: aspartate kinase, encoded by DCAR_014474, DCAR_003713
2. L-aspartyl-4-phosphate + NADPH + H+ <=> L-aspartate 4-semialdehyde + phosphate + NADP+ (EC 1.2.1.11)
   enzyme: aspartate-semialdehyde dehydrogenase, encoded by DCAR_002675, DCAR_022139
3. L-aspartate 4-semialdehyde + NAD(P)H + H+ => L-homoserine + NAD(P)+ (EC 1.1.1.3)
   enzyme: homoserine dehydrogenase, encoded by DCAR_002126, DCAR_003713

Genes (5): DCAR_014474, DCAR_003713, DCAR_002675, DCAR_022139, DCAR_002126

This is the pathway L-homoserine biosynthesis

Identifier: HOMOSERSYN-PWY
Pathway class: Other Amino Acid Biosynthesis
Part of: superpathway of L-threonine biosynthesis; superpathway of L-isoleucine biosynthesis I; superpathway of L-lysine, L-threonine and L-methionine biosynthesis II
Linked pathways: L-homoserine -> L-methionine biosynthesis I -> L-threonine biosynthesis; L-homoserine -> L-threonine biosynthesis -> L-methionine biosynthesis I; L-aspartate -> L-aspartate biosynthesis
Evidence in the reference record: experimental

Summary (from the reference record of this pathway):
General Background: The amino-acid L-aspartate is central to the synthesis of several other amino-acids (see superpathway of lysine, threonine and methionine biosynthesis II), amongst those are L-threonine and L-methionine. Both of these compounds are synthesized from L-homoserine via O-phospho-L-homoserine. The pathway presented here shows the conversion of L-aspartate into O-phospho-L-homoserine. Although this pathway is composed of three catalytic steps, in bacteria and plant, the first (EC 2.7.2.4) and third (EC 1.1.1.3) of these steps are catalyzed by a multifunctional enzyme [PMID 16216875].
